7,8-dihydroneopterin triphosphate biosynthesis in Veronia pacifica

Class: Cofactor biosynthesis. Proteins placed by automatic annotation (unreviewed entries).

Sub-pathway: 7,8-dihydroneopterin triphosphate from GTP
Step 1 of 1: GTP cyclohydrolase I (EC 3.5.4.16). Genes: folE (A8L45_04920, A0A1C3EPV0)
  GTP + H2O = 7,8-dihydroneopterin 3'-triphosphate + formate + H(+) [RHEA:17473]
